D-Glutamine and D-glutamate metabolism in Methylovorus sp. (strain MP688)
Subsystem of Path2Models BMID000000141357, a genome-scale metabolic model of Methylovorus sp. (strain MP688). It holds 6 reactions and 16 genes.
The model assigns no subsystems; reactions are grouped by the KEGG pathway of their KEGG reaction, so a group may be only a fragment of its pathway. Arrows are two-way because the pipeline did not curate directions.

1. UDP-N-acetylmuramoyl-L-alanine:D-glutamate ligase(ADP-forming), EC 6.3.2.9
   H(+) + ADP + phosphate + UDP-N-acetylmuramoyl-L-alanyl-D-glutamate(4-) <=> UDP-N-acetylmuramoyl-L-alaninate(3-) + ATP + D-glutamate  (intracellular)
   Genes: MPQ_0479 or MetaCyc_GHJT_479_MONOMER

2. glutamate racemase, EC 5.1.1.3
   L-glutamate <=> D-glutamate  (intracellular)
   Genes: MPQ_2097 or MetaCyc_GHJT_2097_MONOMER

3. UDP-N-acetylmuramate:L-alanine ligase (ADP-forming), EC 6.3.2.8
   H(+) + UDP-N-acetylmuramoyl-L-alaninate(3-) + ADP + phosphate <=> ATP + L-alanine zwitterion + UDP-N-acetyl-alpha-D-muramate  (intracellular)
   Genes: MPQ_0482 or MetaCyc_GHJT_482_MONOMER

4. L-Glutamine amidohydrolase, EC 1.4.1.13, 1.4.7.1, 3.5.1.2, 3.5.1.38, 4.3.3.6, 6.3.5.4, 6.3.5.5
   H2O + L-glutamine zwitterion <=> NH4(+) + L-glutamate  (intracellular)
   Genes: MPQ_0988 or MPQ_2365 or MPQ_2438 or MetaCyc_GHJT_1888_MONOMER or MetaCyc_GHJT_1889_MONOMER or MetaCyc_GHJT_2362_MONOMER or MetaCyc_GHJT_2746_MONOMER

5. L-glutamate:NAD+ oxidoreductase (deaminating), EC 1.4.1.2, 1.4.1.3, 1.4.1.4
   H2O + NAD(+) + L-glutamate <=> H(+) + NADH(2-) + NH4(+) + 2-oxoglutarate  (intracellular)
   Genes: MPQ_1336 or MPQ_2746 or MPQ_2747

6. L-Glutamate:NADP+ oxidoreductase (deaminating), EC 1.4.1.13, 1.4.1.2, 1.4.1.3, 1.4.1.4
   H2O + NADP(+) + L-glutamate <=> H(+) + NH4(+) + 2-oxoglutarate + NADPH  (intracellular)
   Genes: MPQ_1336 or MPQ_2746 or MPQ_2747 or MetaCyc_GHJT_2746_MONOMER